EMBL GEMs Oceanicella actignis CGMCC 1 10808: Anaplerotic Reactions
Organism: Oceanicella actignis CGMCC 1 10808
5 reactions and 7 genes.
The model file names no subsystems; reactions are grouped by the subsystem or pathway that their identifiers have in BiGG, VMH, KEGG or MetaCyc, so a group may be only a fragment of its pathway.

- Acetyl-CoA + Glyoxylate + H2O → CoA + H+ + L-Malate in the cytosol. Malate synthase (EC 2.3.3.9), encoded by WP_072746260.1.
- L-Malate + NADP+ → CO2 + NADPH + Pyruvate in the cytosol. Malic enzyme (NADP) (EC 1.1.1.40), encoded by WP_072746918.1 or WP_072748483.1.
- H2O + Diphosphate → H+ + 2 Phosphate in the cytosol. Inorganic diphosphatase (EC 3.6.1.1), encoded by WP_072745784.1 or WP_072745808.1 or WP_091764159.1.
- H2O + Inorganic triphosphate → H+ + Phosphate + Diphosphate in the cytosol. Inorganic triphosphatase (EC 3.6.1.25), encoded by WP_072745808.1 or WP_091764159.1.
- ATP + Oxaloacetate → ADP + CO2 + Phosphoenolpyruvate in the cytosol. Phosphoenolpyruvate carboxykinase (EC 4.1.1.49), encoded by WP_072747647.1.

Genes: WP_072746260.1, WP_072746918.1, WP_072748483.1, WP_072745784.1, WP_072745808.1, WP_091764159.1, WP_072747647.1